ABC transporters - Chlamydia psittaci 6BC
KEGG pathway chp02010
Organism: Chlamydia psittaci 6BC (Prokaryotes > Bacteria > Chlamydiota > Chlamydia)
The steps and any description are KEGG's general ones. This genome's genes are matched to them by orthology.
Only part of this genome's gene assignments is listed here.
Class: Environmental Information Processing > Membrane transport

Interactions and regulation (reference wiring, genes placed by orthology)
- L-Arginine/L-Lysine/L-Histidine is linked to CPSIT_0589 [artR] (relation type not given).
- Lipopolysaccharide is linked to CPSIT_0022 [lptB] (relation type not given).
- Oligopeptide is linked to the complex of CPSIT_0643 [oppF] + CPSIT_0644 [oppD] (relation type not given).
- Zinc cation is linked to the complex of CPSIT_0226 [znuC] + CPSIT_0227 [znuA] (relation type not given).
- Zinc cation/Manganese/Fe2+ is linked to the complex of CPSIT_0477 [troB] + CPSIT_0479 [troD] (relation type not given).
- Biotin is linked to CPSIT_0748 [bioY] (relation type not given).
- Biotin is linked to CPSIT_0748 [bioY] (relation type not given).

Genes
- CPSIT_0748: putative bioY family protein [K03523]
- CPSIT_0022: putative ABC transporter ATP-binding protein [K06861; EC 7.5.2.5]
- CPSIT_0227: ABC transporter, periplasmic solute-binding protein [K09815]
- CPSIT_0226: putative ATP-binding ABC transport protein [K09817; EC 7.2.2.20]
- CPSIT_0643: putative ABC transporter family protein [K10823]
- CPSIT_0479: ABC transporter, membrane permease [K11709]
- CPSIT_0477: ABC transporter ATPase [K11710; EC 7.2.2.5]
- CPSIT_0644: peptide ABC transporter, ATP-binding protein [K15583]
- CPSIT_0589: ABC transporter ATP-binding protein [K23060; EC 7.4.2.1]
